Nitrogen metabolism - Tenericutes bacterium MZ-XQ
KEGG pathway tbz00910
Organism: Tenericutes bacterium MZ-XQ (Prokaryotes > Bacteria > Mycoplasmatota > unclassified Tenericutes)
Genes are placed on KEGG's reference pathway by orthology. The organism may not use every step.
Class: Metabolism > Energy metabolism

[Reactions]
- Carbamoyl phosphate => Carbamate. ATP + Carbamate <=> ADP + Carbamoyl phosphate (R01395, EC 2.7.2.2). Catalysed by carbamate kinase: BK011_05555.
- Ammonia => L-Glutamine. ATP + L-Glutamate + Ammonia <=> ADP + Orthophosphate + L-Glutamine (R00253, EC 6.3.1.2). Catalysed by glutamine synthetase: BK011_02050.
- L-Glutamate <=> Ammonia. L-Glutamate + NAD+ + H2O <=> 2-Oxoglutarate + Ammonia + NADH + H+ (R00243, EC 1.4.1.2). Catalysed by glutamate dehydrogenase: BK011_05945.
- L-Glutamate <=> Ammonia. L-Glutamate + NADP+ + H2O <=> 2-Oxoglutarate + Ammonia + NADPH + H+ (R00248, EC 1.4.1.13). Catalysed by glutamate synthase (NADPH) small chain: BK011_03315.
- L-Glutamine => L-Glutamate. 2 L-Glutamate + NADP+ <=> L-Glutamine + 2-Oxoglutarate + NADPH + H+ (R00114, EC 1.4.1.13). Catalysed by glutamate synthase (NADPH) small chain: BK011_03315.
